Organism: Sphingomonas naasensis. Proteins placed by automatic annotation (unreviewed entries).

Sub-pathway: (R)-lactate from methylglyoxal
Step 2 of 2: hydroxyacylglutathione hydrolase (EC 3.1.2.6). Genes: gloB (E5A74_15200, A0A4S1WCX7)
  an S-(2-hydroxyacyl)glutathione + H2O = a 2-hydroxy carboxylate + glutathione + H(+) [RHEA:21864]

Pathway: methylglyoxal degradation (secondary metabolite metabolism) in Sphingomonas naasensis.
